# Thiamine metabolism - Noviherbaspirillum sp. UKPF54
KEGG pathway nok00730
Organism: Noviherbaspirillum sp. UKPF54 (Prokaryotes > Bacteria > Betaproteobacteria > Noviherbaspirillum)
Projected from a reference pathway through KEGG orthologs, so not all of it need apply to this organism.
Class: Metabolism > Metabolism of cofactors and vitamins

Thiamine biosynthesis, prokaryotes, AIR (+ DXP/tyrosine) => TMP/TPP (module M00127, partly present)
Step 1: Sulfur-carrier protein => Adenylyl-[sulfur-carrier protein]. Reaction R07459. No gene is listed for this step.
Step 2: Adenylyl-[sulfur-carrier protein] => Thiocarboxy-[sulfur-carrier protein]. Reaction R07461. No gene is listed for this step.
Step 3: New starting compound: L-Tyrosine => Iminoglycine. Reaction R10246. No gene is listed for this step.
Step 4: 1-Deoxy-D-xylulose 5-phosphate + Iminoglycine + Thiocarboxy-[sulfur-carrier protein] => 2-[(2R,5Z)-2-Carboxy-4-methylthiazol-5(2H)-ylidene]ethyl phosphate. 1-Deoxy-D-xylulose 5-phosphate + Iminoglycine + Thiocarboxy-[sulfur-carrier protein] <=> 2-[(2R,5Z)-2-Carboxy-4-methylthiazol-5(2H)-ylidene]ethyl phosphate + Sulfur-carrier protein + 2 H2O (R10247, EC 2.8.1.10). Catalysed by thiazole synthase: FAY22_21595.
Step 5: 2-[(2R,5Z)-2-Carboxy-4-methylthiazol-5(2H)-ylidene]ethyl phosphate => 2-(2-Carboxy-4-methylthiazol-5-yl)ethyl phosphate. Reaction R09977. No gene is listed for this step.
Step 6: New starting compound: Aminoimidazole ribotide => 4-Amino-2-methyl-5-(phosphooxymethyl)pyrimidine. Aminoimidazole ribotide + S-Adenosyl-L-methionine <=> 4-Amino-2-methyl-5-(phosphooxymethyl)pyrimidine + 5'-Deoxyadenosine + L-Methionine + Formate + CO (R03472, EC 4.1.99.17). Catalysed by phosphomethylpyrimidine synthase: thiC (FAY22_21585).
Step 7: 4-Amino-2-methyl-5-(phosphooxymethyl)pyrimidine => 4-Amino-5-hydroxymethyl-2-methylpyrimidine diphosphate. ATP + 4-Amino-2-methyl-5-(phosphooxymethyl)pyrimidine <=> ADP + 4-Amino-5-hydroxymethyl-2-methylpyrimidine diphosphate (R04509, EC 2.7.4.7). Catalysed by hydroxymethylpyrimidine/phosphomethylpyrimidine kinase: FAY22_13495, FAY22_21600.
Step 8: 4-Amino-5-hydroxymethyl-2-methylpyrimidine diphosphate + 2-(2-Carboxy-4-methylthiazol-5-yl)ethyl phosphate => Thiamin monophosphate. 4-Amino-5-hydroxymethyl-2-methylpyrimidine diphosphate + 2-(2-Carboxy-4-methylthiazol-5-yl)ethyl phosphate <=> Thiamin monophosphate + Diphosphate + CO2 (R10712, EC 2.5.1.3). Catalysed by thiamine-phosphate pyrophosphorylase: FAY22_21605.
Step 9: Thiamin monophosphate => Thiamin diphosphate. ATP + Thiamin monophosphate <=> ADP + Thiamin diphosphate (R00617, EC 2.7.4.16). Catalysed by thiamine-monophosphate kinase: thiL (FAY22_12395).

Thiamine salvage pathway, HMP/HET => TMP (module M00899, partly present)
Step 1: 5-(2-Hydroxyethyl)-4-methylthiazole => 4-Methyl-5-(2-phosphooxyethyl)thiazole. Reaction R04448. No gene is listed for this step.
Step 2: New starting compound: 4-Amino-5-hydroxymethyl-2-methylpyrimidine => 4-Amino-2-methyl-5-(phosphooxymethyl)pyrimidine. ATP + 4-Amino-5-hydroxymethyl-2-methylpyrimidine <=> ADP + 4-Amino-2-methyl-5-(phosphooxymethyl)pyrimidine (R03471, EC 2.7.1.49). Catalysed by hydroxymethylpyrimidine/phosphomethylpyrimidine kinase: FAY22_13495, FAY22_21600.
Step 3: 4-Amino-2-methyl-5-(phosphooxymethyl)pyrimidine => 4-Amino-5-hydroxymethyl-2-methylpyrimidine diphosphate. Reaction R04509 (FAY22_13495, FAY22_21600), as in step 7 of module M00127.
Step 4: 4-Amino-5-hydroxymethyl-2-methylpyrimidine diphosphate + 4-Methyl-5-(2-phosphooxyethyl)thiazole => Thiamin monophosphate. 4-Amino-5-hydroxymethyl-2-methylpyrimidine diphosphate + 4-Methyl-5-(2-phosphooxyethyl)thiazole <=> Diphosphate + Thiamin monophosphate (R03223, EC 2.5.1.3). Catalysed by thiamine-phosphate pyrophosphorylase: FAY22_21605.

Further reactions
Thiamin monophosphate => Thiamine. Thiamin monophosphate + H2O <=> Thiamine + Orthophosphate (R02135, EC 3.1.3.1, 3.1.3.100). Catalysed by alkaline phosphatase: FAY22_18625, FAY22_18630; ribosome biogenesis GTPase / thiamine phosphate phosphatase: rsgA (FAY22_11240).
Thiamin diphosphate => Thiamin monophosphate. Thiamin diphosphate + H2O <=> Thiamin monophosphate + Orthophosphate (R00615, EC 3.6.1.-). Catalysed by ribosome biogenesis GTPase / thiamine phosphate phosphatase: rsgA.
Thiamin diphosphate => Thiamin triphosphate. Thiamin diphosphate + ADP <=> Thiamin triphosphate + AMP (R11319, EC 2.7.4.3). Catalysed by adenylate kinase: FAY22_02770.
D-Glyceraldehyde 3-phosphate + Pyruvate => 1-Deoxy-D-xylulose 5-phosphate. Pyruvate + D-Glyceraldehyde 3-phosphate <=> 1-Deoxy-D-xylulose 5-phosphate + CO2 (R05636, EC 2.2.1.7). Catalysed by 1-deoxy-D-xylulose-5-phosphate synthase: FAY22_21710.
[Enzyme]-cysteine + L-Cysteine => [Enzyme]-S-sulfanylcysteine. [Enzyme]-cysteine + L-Cysteine <=> [Enzyme]-S-sulfanylcysteine + L-Alanine (R07460, EC 2.8.1.7). Catalysed by cysteine desulfurase: FAY22_04955.
